Type IV secretion system in Aquabacterium olei NBRC 110486

Genome GCF_003100395.1 (Betaproteobacteria); 3 of 18 orthologous groups present.

- VirB4, Type IV secretion system ATPase VirB4 (COG3451): DEH84_RS08120 (WP_109036388.1, 852 aa)
- VirD4, Type IV secretion/DNA transfer system ATPase VirD4/TraG/TraD (COG3505): DEH84_RS08305 (WP_058087364.1, 635 aa)
- TraF, Type IV secretion/DNA transfer system protease TraF (COG4959): DEH84_RS08110 (WP_109036386.1, 201 aa)
Not found in this genome: VirB1 (COG6031), VirB2 (COG3838), VirB3 (COG3702), VirB5 (COG6032), VirB6 (COG3704), VirB7 (COG6033), VirB8 (COG3736), VirB9 (COG3504), VirB10 (COG2948), VirB11 (COG0630), VirD2 (COG3843), VirJ (COG3946), TrbD (COG5268), TrbF (COG3701), TrbL (COG3846)
